Protein modification > targeting peptide maturation > mitochondrion > MPP mitochondrial signal peptidase heterodimer > subunit beta
Petunia axillaris, MapMan bin assignment (PLAZA 5.0)

Identifier: 18.11.2.2.2
Parent bin: Protein modification > targeting peptide maturation > mitochondrion > MPP mitochondrial signal peptidase heterodimer

Genes assigned to this bin (2):
- Peaxi162Scf00166g00530
- Peaxi162Scf00314g00228
